Vesicle trafficking > retrograde trafficking > protein cargo receptor activities > cargo receptor (ERV-B)
Spirodela polyrhiza, MapMan bin assignment (MapMan store resource 545)

Identifier: 22.2.2.2
Parent bin: Vesicle trafficking > retrograde trafficking > protein cargo receptor activities

Genes assigned to this bin (1):
- spipo8g0025600
